# Thiamine metabolism - Fervidobacterium ngatamarikiense
KEGG pathway fng00730
Organism: Fervidobacterium ngatamarikiense (Prokaryotes > Bacteria > Thermotogota > Fervidobacterium)
Derived from the reference map by orthology, which does not show that the pathway is active here.
Only part of this genome's gene assignments is listed here.
Class: Metabolism > Metabolism of cofactors and vitamins

[Reactions]
  L-Tyrosine => Iminoglycine. L-Tyrosine + S-Adenosyl-L-methionine + Reduced acceptor <=> Iminoglycine + 4-Cresol + 5'-Deoxyadenosine + L-Methionine + Acceptor (R10246, EC 4.1.99.19). Catalysed by 2-iminoacetate synthase: thiH (JM64_05130).
  Aminoimidazole ribotide => 4-Amino-2-methyl-5-(phosphooxymethyl)pyrimidine. Aminoimidazole ribotide + S-Adenosyl-L-methionine <=> 4-Amino-2-methyl-5-(phosphooxymethyl)pyrimidine + 5'-Deoxyadenosine + L-Methionine + Formate + CO (R03472, EC 4.1.99.17). Catalysed by phosphomethylpyrimidine synthase: JM64_03425.
  D-Glyceraldehyde 3-phosphate + Pyruvate => 1-Deoxy-D-xylulose 5-phosphate. Pyruvate + D-Glyceraldehyde 3-phosphate <=> 1-Deoxy-D-xylulose 5-phosphate + CO2 (R05636, EC 2.2.1.7). Catalysed by 1-deoxy-D-xylulose-5-phosphate synthase: JM64_07855.
